Organism: Brumicola nitratireducens FR1064. Proteins placed by automatic annotation (unreviewed entries).

Member: cytochrome-c oxidase (EC 7.1.1.9). Genes: ccoN (GNIT_1835, G4QHF8), coxA (GNIT_3567, G4QNV3)
  4 Fe(II)-[cytochrome c] + O2 + 8 H(+)(in) = 4 Fe(III)-[cytochrome c] + 2 H2O + 4 H(+)(out) [RHEA:11436]
Other members. Genes: ccoP (GNIT_1832, G4QHF5)

Pathway: oxidative phosphorylation (energy metabolism) in Brumicola nitratireducens FR1064.
